XMP biosynthesis via de novo pathway in Shewanella psychrophila

Class: Purine metabolism. Proteins placed by automatic annotation (unreviewed entries).

Sub-pathway: XMP from IMP
Step 1 of 1: IMP dehydrogenase (EC 1.1.1.205). Genes: guaB (Sps_03829, A0A1S6HTR7)
  IMP + NAD(+) + H2O = XMP + NADH + H(+) [RHEA:11708]
